# Exopolysaccharide biosynthesis - Pseudopedobacter saltans
KEGG pathway psn00543
Organism: Pseudopedobacter saltans (Prokaryotes > Bacteria > Bacteroidota > Pseudopedobacter)
The steps and any description are KEGG's general ones. This genome's genes are matched to them by orthology.
Class: Metabolism > Glycan biosynthesis and metabolism

Extracellular polysaccharides or exopolysaccharides (EPS) are diverse macromolecules synthesized by microorganisms and secreted into the surrounding environment. Major parts of biofilms for bacterial communities are formed by exopolysaccharides, such as colonic acid, alginate, Psl polysaccharide, poly-N-acetyl-glucosamine and vibrio polysaccharide. Other examples of EPSs include amylovoran and stewartan in plant-pathogenic bacteria, as well as industrially used xanthan.

Genes:
- Pedsa_2336: putative colanic acid biosynthesis acetyltransferase WcaF [K03818; EC 2.3.1.-]
- Pedsa_2300: Glycosyl transferase, family 4, conserved region [K02851; EC 2.7.8.33, 2.7.8.35]
- Pedsa_1378: glycosyl transferase family 2 [K11936; EC 2.4.1.-]
- Pedsa_3671: Serine O-acetyltransferase [K00640; EC 2.3.1.30]
- Pedsa_1026: glycosyl transferase group 1 [K13658; EC 2.4.1.251]
- Pedsa_1028: pyruvyltransferase [K13665]
